Organism: Ptilonorhynchus violaceus. Proteins placed by automatic annotation (unreviewed entries).

Other members. Genes: Bhmt (PTIVIO_R10265, A0A7K6BX03)

Pathway: L-methionine biosynthesis via de novo pathway (amino-acid biosynthesis) in Ptilonorhynchus violaceus.
